A KEGG organism pathway
Organism: Lelliottia sp. WB101 (Prokaryotes > Bacteria > Enterobacteria > Lelliottia)
Genes are placed on KEGG's reference pathway by orthology. The organism may not use every step.

Interactions and regulation (reference wiring, genes placed by orthology)
* DAI21_08215 [qseC] activates DAI21_08220 [qseB], DAI21_20325 [kdpE] and DAI21_10900 [glrR] by phosphorylation.
* DAI21_10900 [glrR] indirectly represses expression of DAI21_22040 [fusK] and DAI21_22035 [fusR].
* DAI21_08220 [qseB] induces expression of DAI21_13505 [flhD] and DAI21_13510 [flhC].
* DAI21_08220 [qseB] represses expression of DAI21_22040 [fusK] and DAI21_22035 [fusR].
* DAI21_09795 [luxS] is linked to R-THMF (relation type not given).
* R-THMF is linked to DAI21_07765 [lsrR] (relation type not given).
* DAI21_07765 [lsrR] represses expression of DAI21_07770 [lsrA], DAI21_07785 [lsrB], DAI21_07775 [lsrC], DAI21_07780 [lsrD], DAI21_07790 [lsrF], DAI21_07795 [lsrG], DAI21_07760 [lsrK] and DAI21_07765 [lsrR].
* DAI21_22040 [fusK] activates DAI21_22035 [fusR] by phosphorylation.
* DAI21_14820 [rpfF] is linked to DAI21_14825 [gmr] via cis-2-Dodecenoic acid.
* DAI21_14825 [gmr] acts indirectly on DAI21_10020 [bapA].
* DAI21_06395 [crp] induces expression of DAI21_03025 [zur].

Genes
* DAI21_09795: S-ribosylhomocysteine lyase [K07173; EC 4.4.1.21]
* DAI21_02210: RNA-binding protein Hfq [K03666]
* DAI21_14705: anthranilate synthase component I [K01657; EC 4.1.3.27]
* DAI21_10445: 3-deoxy-7-phosphoheptulonate synthase [K01626; EC 2.5.1.54]
* DAI21_20070: 3-deoxy-7-phosphoheptulonate synthase [K01626; EC 2.5.1.54]
* DAI21_17180: 3-deoxy-7-phosphoheptulonate synthase [K01626; EC 2.5.1.54]
* DAI21_08215: two-component system sensor histidine kinase QseC [K07645; EC 2.7.13.3]
* DAI21_08220: two-component system response regulator QseB [K07666]
* DAI21_10900: two-component system response regulator GlrR [K07715]
* DAI21_13505: flagellar transcriptional regulator FlhD [K02403]
* DAI21_13510: flagellar transcriptional regulator FlhC [K02402]
* DAI21_20325: two-component system response regulator KdpE [K07667]
* DAI21_22040: MASE1 sensor histidine kinase [K20263; EC 2.7.13.3]
* DAI21_22035: DNA-binding response regulator [K20264]
* DAI21_13365: transcriptional regulator SdiA [K07782]
* DAI21_07785: autoinducer 2 ABC transporter substrate-binding protein LsrB [K10555]
* DAI21_07775: autoinducer 2 ABC transporter permease LsrC [K10556]
* DAI21_07780: autoinducer 2 import system permease LsrD [K10557]
* DAI21_07770: autoinducer 2 ABC transporter ATP-binding protein LsrA [K10558]
* DAI21_07760: autoinducer-2 kinase [K11216; EC 2.7.1.189]
* DAI21_07765: transcriptional regulator LsrR [K11531]
* DAI21_07790: 3-hydroxy-5-phosphonooxypentane-2,4-dione thiolase [K08321; EC 2.3.1.245]
* DAI21_07795: (4S)-4-hydroxy-5-phosphonooxypentane-2,3-dione isomerase [K11530; EC 5.3.1.32]
* DAI21_15110: spermidine/putrescine ABC transporter substrate-binding protein [K02055]
* DAI21_15120: ABC transporter permease [K02054]
* DAI21_15115: ABC transporter ATP-binding protein [K02052]
* DAI21_15415: branched chain amino acid ABC transporter substrate-binding protein [K01999]
* DAI21_06000: branched-chain amino acid ABC transporter substrate-binding protein [K01999]
* livk (DAI21_06010): high-affinity branched-chain amino acid ABC transporter substrate-binding protein LivK [K01999]
* DAI21_15435: branched-chain amino acid ABC transporter permease [K01997]
* DAI21_06015: high-affinity branched-chain amino acid ABC transporter permease LivH [K01997]
* DAI21_15430: ABC transporter ATP-binding protein [K01998]
* livM (DAI21_06020): high-affinity branched-chain amino acid ABC transporter permease LivM [K01998]
* DAI21_15425: ABC transporter ATP-binding protein [K01995]
* livG (DAI21_06025): ABC transporter ATP-binding protein [K01995]
* DAI21_15420: ABC transporter ATP-binding protein [K01996]
* DAI21_06030: high-affinity branched-chain amino acid ABC transporter ATP-binding protein LivF [K01996]
* DAI21_13195: transcriptional regulator RcsA [K07781]
* DAI21_14820: enoyl-CoA hydratase [K13816]
* DAI21_14825: cyclic di-GMP phosphodiesterase [K14051; EC 3.1.4.52]
* DAI21_10020: Ig-like domain repeat protein [K20276]
* DAI21_14005: long-chain-fatty-acid--CoA ligase FadD [K01897; EC 6.2.1.3]
* DAI21_06395: cAMP-activated global transcriptional regulator CRP [K10914]
* DAI21_03025: transcriptional regulator Zur [K09823]
* ribA (DAI21_14775): GTP cyclohydrolase II [K01497; EC 3.5.4.25]
* DAI21_21770: bifunctional diaminohydroxyphosphoribosylaminopyrimidine deaminase/5-amino-6-(5-phosphoribosylamino)uracil reductase RibD [K11752; EC 3.5.4.26, 1.1.1.193]
* DAI21_15185: hypothetical protein [K09936]
* DAI21_14330: EamA-like transporter family protein [K09936]
* DAI21_14335: EamA-like transporter family protein [K09936]
* DAI21_04130: multidrug transporter [K18139]
* DAI21_16045: transporter [K18139]
* DAI21_14985: peptide ABC transporter substrate-binding protein [K15580]
* DAI21_18880: oligopeptide ABC transporter substrate-binding protein OppA [K15580]
* DAI21_14570: oligopeptide ABC transporter substrate-binding protein OppA [K15580]
* DAI21_14575: oligopeptide ABC transporter permease OppB [K15581]
* DAI21_14580: oligopeptide ABC transporter permease OppC [K15582]
* oppD (DAI21_14585): ABC transporter ATP-binding protein [K15583]
* DAI21_14590: ABC transporter ATP-binding protein [K10823]
* DAI21_15520: TIGR04028 family ABC transporter substrate-binding protein [K02035]
* DAI21_12595: ABC transporter substrate-binding protein [K02035]
* DAI21_00130: ABC transporter substrate-binding protein [K02035]
* DAI21_08360: ABC transporter substrate-binding protein [K02035]
* DAI21_20950: ABC transporter substrate-binding protein [K02035]
* DAI21_15515: peptide ABC transporter permease [K02033]
* DAI21_12600: ABC transporter permease [K02033]
* DAI21_00125: ABC transporter permease [K02033]
* DAI21_20955: peptide ABC transporter permease [K02033]
* DAI21_08365: ABC transporter permease [K02033]
* DAI21_15510: ABC transporter permease [K02034]
* DAI21_00120: ABC transporter permease [K02034]
* DAI21_08370: peptide ABC transporter permease [K02034]
* DAI21_20960: ABC transporter permease [K02034]
* DAI21_15505: ABC transporter ATP-binding protein [K02031]
* DAI21_12610: ABC transporter ATP-binding protein [K02031]
* dppD (DAI21_00140): ABC transporter ATP-binding protein [K02031]
* DAI21_08375: peptide ABC transporter ATP-binding protein [K02031]
* DAI21_20965: peptide ABC transporter ATP-binding protein [K02031]
* DAI21_12615: ABC transporter ATP-binding protein [K02032]
* DAI21_08380: peptide ABC transporter substrate-binding protein [K02032]
* DAI21_20970: ABC transporter ATP-binding protein [K02032]
* DAI21_00135: oligopeptide ABC transporter ATP-binding protein [K02032]
* DAI21_04375: membrane protein insertase YidC [K03217]
* DAI21_03350: protein translocase subunit SecE [K03073]
* DAI21_07355: preprotein translocase subunit SecG [K03075]
* DAI21_06670: preprotein translocase subunit SecY [K03076]
* DAI21_21805: preprotein translocase subunit YajC [K03210]
* DAI21_00710: preprotein translocase subunit SecA [K03070; EC 7.4.2.8]
* DAI21_03765: protein-export chaperone SecB [K03071]
* DAI21_10390: signal recognition particle protein [K03106; EC 3.6.5.4]

This pathway is Quorum sensing - Lelliottia sp. WB101.
KEGG pathway lew02024
Class: Cellular Processes > Cellular community - prokaryotes
